EMBL GEMs Flavobacterium hydatis DSM 2063: Methionine Metabolism
Organism: Flavobacterium hydatis DSM 2063
19 reactions and 16 genes.
The model file names no subsystems; reactions are grouped by the subsystem or pathway that their identifiers have in BiGG, VMH, KEGG or MetaCyc, so a group may be only a fragment of its pathway.

1. Homoserine O trans acetylase, EC 2.3.1.31
   Acetyl-CoA + L-Homoserine ⇌ CoA + O Acetyl L homoserine  (cytosol)
   Genes: WP_035619835.1 or WP_035619956.1 or (WP_035618680.1 and WP_035619956.1)

2. O acetylhomoserine  thiol  lyase, EC 2.5.1.49
   Hydrogen sulfide + O Acetyl L homoserine → Acetate + H+ + L-Homocysteine  (cytosol)
   Genes: WP_035617629.1 or WP_035619835.1

3. Adenosylhomocysteinase, EC 3.3.1.1
   S-Adenosyl-L-homocysteine + H2O ⇌ Adenosine + L-Homocysteine  (cytosol)
   Genes: WP_035623705.1

4. Cystathionine beta synthase, EC 4.2.1.22
   L-Homocysteine + L-Serine → L-Cystathionine + H2O  (cytosol)
   Genes: WP_035619208.1 or WP_035621289.1

5. Cystathionine g lyase, EC 4.4.1.1
   L-Cystathionine + H2O → 2-Oxobutanoate + L-Cysteine + Ammonium  (cytosol)
   Genes: WP_035617629.1

6. Metb1, EC 2.5.1.48
   L-Cysteine + O Acetyl L homoserine → Acetate + L-Cystathionine + H+  (cytosol)
   Genes: WP_035617629.1

7. O-succinylhomoserine lyase (L-cysteine), EC 2.5.1.48
   L-Cysteine + O-Succinyl-L-homoserine → L-Cystathionine + H+ + Succinate  (cytosol)
   Genes: WP_035617629.1 or WP_035619835.1 or (WP_035617629.1 and WP_035619823.1)

8. Methionine synthase, EC 2.1.1.13
   5-Methyltetrahydrofolate + L-Homocysteine → H+ + L-Methionine + 5,6,7,8-Tetrahydrofolate  (cytosol)
   Genes: WP_035619783.1 or WP_051885592.1

9. Methionine adenosyltransferase, EC 2.5.1.6
   ATP + H2O + L-Methionine → S-Adenosyl-L-methionine + Phosphate + Diphosphate  (cytosol)
   Genes: WP_035619842.1

10. Cytosine 5 methyltransferase, EC 2.1.1.37
   S-Adenosyl-L-methionine + Cytosine ⇌ S-Adenosyl-L-homocysteine + H+ + 5-Methylcytosine  (cytosol)

11. Methionine g lyase, EC 4.4.1.11
   H2O + L-Methionine → 2-Oxobutanoate + Ammonium + Methanethiol  (cytosol)
   Genes: WP_035619823.1

12. Methionine oxidation (spontaneous)
   Hydrogen peroxide + L-Methionine → H2O + L-Methionine Sulfoxide  (cytosol)
   Genes: none (spontaneous)

13. L-methionine-S-oxide reductase, EC 1.8.4.14
   L-Methionine Sulfoxide + Reduced thioredoxin → H2O + L-Methionine + Oxidized thioredoxin  (cytosol)
   Genes: WP_035625144.1 or (WP_035621938.1 and WP_035625144.1) or (WP_035623602.1 and WP_035625144.1)

14. Methionine oxidation 2 (spontaneous)
   Hydrogen peroxide + L-Methionine → H2O + L-methionine-R-sulfoxide  (cytosol)
   Genes: none (spontaneous)

15. L-methionine-R-sulfoxide reductase, EC 1.8.4.14
   L-methionine-R-sulfoxide + Reduced thioredoxin → H2O + L-Methionine + Oxidized thioredoxin  (cytosol)
   Genes: WP_035619460.1 or (WP_035621938.1 and WP_035627301.1) or (WP_035623602.1 and WP_035627301.1)

16. METS, EC 2.1.1.13
   5-Methyltetrahydrofolate + L-Homocysteine → L-Methionine + 5,6,7,8-Tetrahydrofolate  (cytosol)
   Genes: WP_035619783.1 or WP_051885592.1

17. Homoserine O-succinyltransferase, EC 2.3.1.46
   L-Homoserine + Succinyl-CoA → CoA + O-Succinyl-L-homoserine  (cytosol)

18. O-succinylhomoserine lyase (H2S), EC 2.5.1.48
   Hydrogen sulfide + O-Succinyl-L-homoserine → H+ + L-Homocysteine + Succinate  (cytosol)
   Genes: WP_035617629.1 or WP_035619835.1

19. O succinylhomoserine lyase  elimination   reversible, EC 4.2.99.9
   H2O + O-Succinyl-L-homoserine → 2-Oxobutanoate + H+ + Ammonium + Succinate  (cytosol)
   Genes: WP_035617629.1 or (WP_035617629.1 and WP_035619823.1)